C9ORF72: predicted functional interactions
Reactome functional interaction network. Organism: Homo sapiens.

- C9ORF72 has a predicted functional interaction (classifier score) with SMCR8 (0.94).